# O-Antigen nucleotide sugar biosynthesis - Hyphococcus flavus
KEGG pathway hfl00541
Organism: Hyphococcus flavus (Prokaryotes > Bacteria > Alphaproteobacteria > Hyphococcus)
The steps and any description are KEGG's general ones. This genome's genes are matched to them by orthology.
Class: Metabolism > Glycan biosynthesis and metabolism

The O-antigen is a repetitive glycan polymer with a repeat unit of two to six sugar residues, and comprises the outermost and immunogenic domain of the lipopolysaccharide (map00540). Most of the sugar residues are derived from nucleotide sugars and the genes for their biosynthesis seem to be well conserved among Gram-negative bacterial species. They include UDP-sugars synthesized from Glc-1P via UDP-Glc or from GlcNAc-1P via UDP-GlcNAc, GDP-sugars synthesized from Fru-6P via GDP-Man, and dTDP-sugars and CDP-sugars synthesized from Glc-1P via dTDP-Glc and CDP-Glc, respectively. CMP-sugars are also synthesized from UDP-GlcNAc. The O-antigen nucleotide sugar biosynthesis genes often form gene clusters with glycosyltransferase genes and other processing genes such as for translocation and polymerization.

[dTDP-L-Rha biosynthesis, Glc-1P => dTDP-L-Rha (module M00793, complete in this genome)]
1. D-Glucose 1-phosphate => dTDP-glucose. dTTP + D-Glucose 1-phosphate <=> Diphosphate + dTDP-glucose (R02328, EC 2.7.7.24). Catalysed by glucose-1-phosphate thymidylyltransferase: rfbA (PUV54_03980).
2. dTDP-glucose => dTDP-4-oxo-6-deoxy-D-glucose. dTDP-glucose <=> dTDP-4-oxo-6-deoxy-D-glucose + H2O (R06513, EC 4.2.1.46). Catalysed by dTDP-glucose 4,6-dehydratase: rfbB (PUV54_03970).
3. dTDP-4-oxo-6-deoxy-D-glucose <=> dTDP-4-dehydro-beta-L-rhamnose (R06514, EC 5.1.3.13). Catalysed by dTDP-4-dehydrorhamnose 3,5-epimerase: rfbC (PUV54_04540).
4. dTDP-4-dehydro-beta-L-rhamnose => dTDP-L-rhamnose. dTDP-L-rhamnose + NADP+ <=> dTDP-4-dehydro-beta-L-rhamnose + NADPH + H+ (R02777, EC 1.1.1.133). Catalysed by dTDP-4-dehydrorhamnose reductase: rfbD (PUV54_03975).

[Further reactions]
* UDP-glucose => UDP-glucuronate. UDP-glucose + H2O + 2 NAD+ <=> UDP-glucuronate + 2 NADH + 2 H+ (R00286, EC 1.1.1.22). Catalysed by UDPglucose 6-dehydrogenase: PUV54_02655.
* N-Acetyl-D-mannosamine 6-phosphate <=> N-Acetylneuraminate 9-phosphate. N-Acetylneuraminate 9-phosphate + Orthophosphate <=> N-Acetyl-D-mannosamine 6-phosphate + Phosphoenolpyruvate + H2O (R04435, EC 2.5.1.56). Catalysed by N-acetylneuraminate synthase: PUV54_04660.
* N-Acetyl-D-mannosamine => N-Acetylneuraminate. N-Acetylneuraminate + Orthophosphate <=> N-Acetyl-D-mannosamine + Phosphoenolpyruvate + H2O (R01804, EC 2.5.1.56). Catalysed by N-acetylneuraminate synthase: PUV54_04660.
* D-Mannose 1-phosphate <=> GDP-mannose. GTP + D-Mannose 1-phosphate <=> Diphosphate + GDP-mannose (R00885, EC 2.7.7.13). Catalysed by mannose-1-phosphate guanylyltransferase / mannose-6-phosphate isomerase: PUV54_10830.
* D-Glucose 1-phosphate <=> UDP-glucose. UTP + D-Glucose 1-phosphate <=> Diphosphate + UDP-glucose (R00289, EC 2.7.7.9). Catalysed by UTP--glucose-1-phosphate uridylyltransferase: galU (PUV54_14685).
* N-Acetyl-alpha-D-glucosamine 1-phosphate => UDP-N-acetyl-alpha-D-glucosamine. UTP + N-Acetyl-alpha-D-glucosamine 1-phosphate <=> Diphosphate + UDP-N-acetyl-alpha-D-glucosamine (R00416, EC 2.7.7.23). Catalysed by bifunctional UDP-N-acetylglucosamine pyrophosphorylase / glucosamine-1-phosphate N-acetyltransferase: glmU (PUV54_08670).

[Other genes on the map]
* galE (PUV54_08865): UDP-glucose 4-epimerase GalE [K01784; EC 5.1.3.2]
* galE (PUV54_10825): UDP-glucose 4-epimerase GalE [K01784; EC 5.1.3.2]
* PUV54_15080: NAD(P)-dependent oxidoreductase [K01784; EC 5.1.3.2]
* PUV54_00865: NAD-dependent epimerase/dehydratase family protein [K08679; EC 5.1.3.6]

[Compounds on the reference map, across all species]
UDP-glucose; UDP-N-acetyl-alpha-D-glucosamine; UDP-alpha-D-galactose; D-Fructose 6-phosphate; GDP-mannose; D-Glucose 1-phosphate; CMP-N-acetylneuraminate; UDP-glucuronate; UDP-N-acetyl-D-galactosamine; N-Acetylneuraminate; D-Mannose 6-phosphate; GDP-L-fucose; CDP-glucose; UDP-D-galacturonate; D-Mannose 1-phosphate; N-Acetyl-D-mannosamine; dTDP-4-dehydro-beta-L-rhamnose; dTDP-glucose; UDP-N-acetyl-D-mannosamine; CDP-4-dehydro-6-deoxy-D-glucose; GDP-4-dehydro-6-deoxy-D-mannose; CDP-abequose; UDP-L-iduronate; GDP-6-deoxy-D-talose; GDP-6-deoxy-D-mannose; dTDP-6-deoxy-beta-L-talose; dTDP-L-rhamnose; CDP-3,6-dideoxy-D-glucose; CDP-3,6-dideoxy-D-mannose; UDP-alpha-D-galactofuranose; dTDP-4-amino-4,6-dideoxy-D-glucose; CDP-4-dehydro-3,6-dideoxy-D-glucose; dTDP-4-amino-4,6-dideoxy-D-galactose; N-Acetyl-alpha-D-glucosamine 1-phosphate; UDP-N-acetyl-2-amino-2-deoxy-D-glucuronate; UDP-2-acetamido-4-dehydro-2,6-dideoxyglucose; UDP-2-acetamido-4-amino-2,4,6-trideoxy-alpha-D-glucose; dTDP-4-acetamido-4,6-dideoxy-D-glucose; UDP-N-acetyl-D-mannosaminouronate; dTDP-D-fucose; dTDP-4-oxo-6-deoxy-D-glucose; dTDP-3-oxo-6-deoxy-D-glucose; dTDP-3-amino-3,6-dideoxy-D-glucose; UDP-N-acetyl-D-galactosaminuronic acid; CDP-4-dehydro-3,6-dideoxy-D-glucose epimer; CDP-ascarylose; UDP-2,3-diacetamido-2,3-dideoxy-alpha-D-glucuronate; UDP-2,3-diacetamido-2,3-dideoxy-alpha-D-mannuronate; UDP-2-acetamido-2,6-dideoxy-beta-L-arabino-hexos-4-ulose; dTDP-3-amino-3,6-dideoxy-alpha-D-galactopyranose; dTDP-3-dehydro-6-deoxy-alpha-D-galactopyranose; UDP-4-amino-4,6-dideoxy-N-acetyl-beta-L-altrosamine; UDP-2,4-bis(acetamido)-2,4,6-trideoxy-beta-L-altropyranose; 2,4-Bis(acetamido)-2,4,6-trideoxy-beta-L-altropyranose; Pseudaminic acid; CMP-pseudaminic acid; dTDP-3-acetamido-3,6-dideoxy-alpha-D-galactopyranose; UDP-2-acetamido-3-amino-2,3-dideoxy-alpha-D-glucuronate; UDP-2-acetamido-2-deoxy-alpha-D-ribo-hex-3-uluronate; dTDP-4-acetamido-4,6-dideoxy-alpha-D-galactose; GDP-4-dehydro-3,6-dideoxy-alpha-D-mannose; GDP-beta-L-colitose; GDP-4-amino-4,6-dideoxy-alpha-D-mannose; GDP-4-acetamido-4,6-dideoxy-alpha-D-mannose; dTDP-alpha-D-fucofuranose; UDP-2-acetamido-2,6-dideoxy-beta-L-talose; UDP-2-acetamido-2,6-dideoxy-beta-L-lyxo-4-hexulose; UDP-N-acetyl-beta-L-fucosamine; UDP-2-acetamido-2-deoxy-alpha-D-galacturonamide; UDP-2,3-dideoxy-2-acetamido-3-acetamidino-alpha-D-mannuronic acid; UDP-2-acetamido-4-(D-alanylamino)-2,4,6-trideoxy-alpha-D-glucopyranose; UDP-2-acetamido-4-(D-alanylamino)-2,4,6-trideoxy-alpha-D-mannopyranose; 2-Acetamido-4-(D-alanylamino)-2,4,6-trideoxy-D-mannopyranose; 5-N-Acetyl-7-N-(D-alanyl)-legionaminic acid; CMP-5-N-acetyl-7-N-(D-alanyl)-legionaminic acid; UDP-2,4-diacetamido-2,4,6-trideoxy-beta-L-idose; UDP-2,4-diacetamido-2,4,6-trideoxy-beta-L-gulose; 2,4-Diacetamido-2,4,6-trideoxy-beta-L-gulose; 5,7-Diacetamido-3,5,7,9-tetradeoxy-L-glycero-D-galacto-non-2-ulosonic acid; CMP-5,7-diacetamido-3,5,7,9-tetradeoxy-L-glycero-D-galacto-non-2-ulosonic acid; dTDP-3-acetamido-3,6-dideoxy-alpha-D-glucose; UDP-2-acetamido-2,6-dideoxy-beta-L-mannose; UDP-2-acetamido-2,6-dideoxy-beta-L-glucose; UDP-2-acetamido-2,6-dideoxy-alpha-D-galactose; UDP-2-acetamido-2,6-dideoxy-alpha-D-glucose; UDP-2,6-dideoxy-2-acetamidino-beta-L-galactose; UDP-4-amino-4,6-dideoxy-N-acetyl-beta-L-idosamine; GDP-N-formyl-alpha-D-perosamine; UDP-2-acetamido-4-amino-2,4,6-trideoxy-D-galactose; UDP-2-acetamido-2-deoxy-L-altruronic acid

[Modules complete in this genome]
* dTDP-L-Rha biosynthesis, Glc-1P => dTDP-L-Rha (M00793)

[Related pathways]
* Amino sugar and nucleotide sugar metabolism
